PARD6B: predicted functional interactions
Reactome functional interaction network. Organism: Homo sapiens.

PARD6B has a predicted functional interaction (classifier score) with CDC42 (0.97), LLGL1 (0.95), LLGL2 (0.91), PARD6A (0.90), PARD6G (0.94), PRKCZ (0.93), RAC1 (0.91), RAC3 (0.91), RHOG (0.91).